Pathway: Valine, leucine and isoleucine biosynthesis - Anguilla rostrata (American eel)
KEGG pathway arot00290
Organism: Anguilla rostrata (American eel) (Eukaryotes > Animals > Fishes > other Teleostei)
Projected from a reference pathway through KEGG orthologs, so not all of it need apply to this organism.
Class: Metabolism > Amino acid metabolism

Reactions
3-Methyl-2-oxobutanoic acid => L-Valine. L-Valine + 2-Oxoglutarate <=> 3-Methyl-2-oxobutanoic acid + L-Glutamate (R01214, EC 2.6.1.42). Catalysed by branched-chain amino acid aminotransferase: bcat2 (135243347), 135248019, bcat1 (135259173).
(S)-3-Methyl-2-oxopentanoic acid => L-Isoleucine. L-Isoleucine + 2-Oxoglutarate <=> (S)-3-Methyl-2-oxopentanoic acid + L-Glutamate (R02199, EC 2.6.1.42). Catalysed by branched-chain amino acid aminotransferase: bcat2, 135248019, bcat1.
L-Threonine => 2-Oxobutanoate. L-Threonine <=> 2-Oxobutanoate + Ammonia (R00996, EC 4.3.1.19). Catalysed by threonine dehydratase: 135244821; L-serine/L-threonine ammonia-lyase: sdsl (135248707), 135264611.
L-Leucine <=> 4-Methyl-2-oxopentanoate. L-Leucine + 2-Oxoglutarate <=> 4-Methyl-2-oxopentanoate + L-Glutamate (R01090, EC 2.6.1.42). Catalysed by branched-chain amino acid aminotransferase: bcat2, 135248019, bcat1.
